Isoleucine, leucine, valine biosynthesis in Ruminiclostridium cellulolyticum H10

Genome GCF_000022065.1 (Clostridia); 9 of 11 orthologous groups present.

- IlvB, Acetolactate synthase large subunit (COG0028; EC 2.2.1.6): CCEL_RS01515 (WP_012634755.1, 559 aa), CCEL_RS17255 (WP_015926777.1, 542 aa)
- IlvH, Acetolactate synthase small subunit (COG0440; EC 2.2.1.6): CCEL_RS17250 (WP_015926776.1, 169 aa)
- IlvC, Ketol-acid reductoisomerase (COG0059; EC 1.1.1.86): CCEL_RS17245 (WP_015926775.1, 331 aa)
- IlvD, Dihydroxyacid dehydratase (COG0129; EC 4.2.1.9): CCEL_RS01510 (WP_012634754.1, 552 aa), CCEL_RS06335 (WP_015924769.1, 575 aa)
- LeuA, Isopropylmalate synthase (COG0119; EC 2.3.3.13): CCEL_RS08200 (WP_015925092.1, 388 aa), CCEL_RS11000 (WP_015925614.1, 457 aa), CCEL_RS17235 (WP_015926773.1, 520 aa), CCEL_RS17240 (WP_015926774.1, 508 aa)
- LeuC, 3-isopropylmalate dehydratase large subunit (COG0065; EC 4.2.1.33): CCEL_RS00635 (WP_012634580.1, 419 aa), CCEL_RS08190 (WP_015925090.1, 418 aa)
- LeuD, 3-isopropylmalate dehydratase small subunit (COG0066; EC 4.2.1.33): CCEL_RS00640 (WP_012634581.1, 163 aa), CCEL_RS08185 (WP_015925089.1, 166 aa)
- IlvE, Branched-chain amino acid aminotransferase (COG0115; EC 2.6.1.42): CCEL_RS09105 (WP_015925267.1, 279 aa), CCEL_RS09505 (WP_041706692.1, 354 aa)
- AspB, Alanine aminotransferase (COG0436; EC 2.6.1.2): CCEL_RS09950 (WP_015925417.1, 393 aa), CCEL_RS11165 (WP_015925643.1, 387 aa)
Not found in this genome: IlvA (COG1171), TyrB (COG1448)
